Glycine biosynthesis in Natrarchaeobaculum sulfurireducens

Class: Amino-acid biosynthesis. Proteins placed by automatic annotation (unreviewed entries).

Sub-pathway: glycine from L-serine
Step 1 of 1: glycine hydroxymethyltransferase (EC 2.1.2.1). Genes: glyA (AArcMg_1671, A0A346PQ86)
  (6R)-5,10-methylene-5,6,7,8-tetrahydrofolate + glycine + H2O = (6S)-5,6,7,8-tetrahydrofolate + L-serine [RHEA:15481]
